Organism: Micrurus fulvius. Proteins placed by automatic annotation (unreviewed entries).

Other members. Genes: U3FWE4

Pathway: sulfate assimilation (sulfur metabolism) in Micrurus fulvius.
